Pathway: Valine, leucine and isoleucine biosynthesis - Parerythrobacter aurantius
KEGG pathway paui00290
Organism: Parerythrobacter aurantius (Prokaryotes > Bacteria > Alphaproteobacteria > Parerythrobacter)
The steps and any description are KEGG's general ones. This genome's genes are matched to them by orthology.
Only part of this genome's gene assignments is listed here.
Class: Metabolism > Amino acid metabolism

[Valine/isoleucine biosynthesis, pyruvate => valine / 2-oxobutanoate => isoleucine (module M00019, complete in this genome)]
1) Pyruvate => (S)-2-Acetolactate. (S)-2-Acetolactate + CO2 <=> 2 Pyruvate (R00226, EC 2.2.1.6). Catalysed by acetolactate synthase I/III small subunit: ilvN (WAB17_12710).
2) (S)-2-Acetolactate <=> 3-Hydroxy-3-methyl-2-oxobutanoic acid (R05071, EC 1.1.1.86). Catalysed by ketol-acid reductoisomerase: ilvC (WAB17_12715).
3) 3-Hydroxy-3-methyl-2-oxobutanoic acid <=> (R)-2,3-Dihydroxy-3-methylbutanoate. (R)-2,3-Dihydroxy-3-methylbutanoate + NADP+ <=> 3-Hydroxy-3-methyl-2-oxobutanoic acid + NADPH + H+ (R04440, EC 1.1.1.86). Catalysed by ketol-acid reductoisomerase: ilvC.
- Alternative to steps 2-3: (S)-2-Acetolactate => (R)-2,3-Dihydroxy-3-methylbutanoate. (R)-2,3-Dihydroxy-3-methylbutanoate + NADP+ <=> (S)-2-Acetolactate + NADPH + H+ (R04439, EC 1.1.1.86). Catalysed by ketol-acid reductoisomerase: ilvC.
4) (R)-2,3-Dihydroxy-3-methylbutanoate => 3-Methyl-2-oxobutanoic acid. (R)-2,3-Dihydroxy-3-methylbutanoate <=> 3-Methyl-2-oxobutanoic acid + H2O (R04441, EC 4.2.1.9). Catalysed by dihydroxy-acid dehydratase: ilvD (WAB17_11300).
5) 3-Methyl-2-oxobutanoic acid => L-Valine. Reaction R01214.
6) New starting compound: 2-Oxobutanoate => (S)-2-Aceto-2-hydroxybutanoate. Pyruvate + 2-Oxobutanoate <=> (S)-2-Aceto-2-hydroxybutanoate + CO2 (R08648, EC 2.2.1.6). Catalysed by acetolactate synthase I/III small subunit: ilvN.
7) (S)-2-Aceto-2-hydroxybutanoate <=> (R)-3-Hydroxy-3-methyl-2-oxopentanoate (R05069, EC 1.1.1.86). Catalysed by ketol-acid reductoisomerase: ilvC.
8) (R)-3-Hydroxy-3-methyl-2-oxopentanoate <=> (R)-2,3-Dihydroxy-3-methylpentanoate. (R)-2,3-Dihydroxy-3-methylpentanoate + NADP+ <=> (R)-3-Hydroxy-3-methyl-2-oxopentanoate + NADPH + H+ (R05068, EC 1.1.1.86). Catalysed by ketol-acid reductoisomerase: ilvC.
9) (R)-2,3-Dihydroxy-3-methylpentanoate => (S)-3-Methyl-2-oxopentanoic acid. (R)-2,3-Dihydroxy-3-methylpentanoate <=> (S)-3-Methyl-2-oxopentanoic acid + H2O (R05070, EC 4.2.1.9). Catalysed by dihydroxy-acid dehydratase: ilvD.
10) (S)-3-Methyl-2-oxopentanoic acid => L-Isoleucine. Reaction R02199.

[Leucine biosynthesis, 2-oxoisovalerate => 2-oxoisocaproate (module M00432, complete in this genome)]
1) 3-Methyl-2-oxobutanoic acid + Acetyl-CoA => alpha-Isopropylmalate. alpha-Isopropylmalate + CoA <=> Acetyl-CoA + 3-Methyl-2-oxobutanoic acid + H2O (R01213, EC 2.3.3.13). Catalysed by 2-isopropylmalate synthase: leuA (WAB17_12750).
2) alpha-Isopropylmalate <=> (2R,3S)-3-Isopropylmalate. alpha-Isopropylmalate <=> 2-Isopropylmaleate + H2O (R03968, EC 4.2.1.33). Catalysed by 3-isopropylmalate/(R)-2-methylmalate dehydratase large subunit: leuC (WAB17_00235); 3-isopropylmalate/(R)-2-methylmalate dehydratase small subunit: leuD (WAB17_00245). Then: (2R,3S)-3-Isopropylmalate <=> 2-Isopropylmaleate + H2O (R04001, EC 4.2.1.33). Catalysed by 3-isopropylmalate/(R)-2-methylmalate dehydratase large subunit: leuC; 3-isopropylmalate/(R)-2-methylmalate dehydratase small subunit: leuD.
3) (2R,3S)-3-Isopropylmalate => 4-Methyl-2-oxopentanoate. (2R,3S)-3-Isopropylmalate + NAD+ <=> (2S)-2-Isopropyl-3-oxosuccinate + NADH + H+ (R04426, EC 1.1.1.85). Catalysed by 3-isopropylmalate dehydrogenase: leuB (WAB17_09925). Then: 4-Methyl-2-oxopentanoate + CO2 <=> (2S)-2-Isopropyl-3-oxosuccinate (R01652). Non-enzymatic.

[Isoleucine biosynthesis, pyruvate => 2-oxobutanoate (module M00535, partly present)]
1) Pyruvate => (R)-2-Methylmalate. Reaction R07399.
2) (R)-2-Methylmalate => 2-Methylmaleate. (R)-2-Methylmalate <=> 2-Methylmaleate + H2O (R03896, EC 4.2.1.35). Catalysed by 3-isopropylmalate/(R)-2-methylmalate dehydratase large subunit: leuC; 3-isopropylmalate/(R)-2-methylmalate dehydratase small subunit: leuD.
3) 2-Methylmaleate => D-erythro-3-Methylmalate. 2-Methylmaleate + H2O <=> D-erythro-3-Methylmalate (R03898, EC 4.2.1.35). Catalysed by 3-isopropylmalate/(R)-2-methylmalate dehydratase large subunit: leuC; 3-isopropylmalate/(R)-2-methylmalate dehydratase small subunit: leuD.
4) D-erythro-3-Methylmalate => 2-Oxobutanoate. 2-Oxobutanoate + CO2 + NADH + H+ <=> D-erythro-3-Methylmalate + NAD+ (R00994, EC 1.1.1.85). Catalysed by 3-isopropylmalate dehydrogenase: leuB.

[Modules complete in this genome]
- Valine/isoleucine biosynthesis, pyruvate => valine / 2-oxobutanoate => isoleucine (M00019)
- Isoleucine biosynthesis, threonine => 2-oxobutanoate => isoleucine (M00570)
- Leucine biosynthesis, 2-oxoisovalerate => 2-oxoisocaproate (M00432)
